Organism: Xenopus tropicalis

Receptors in cell-cell communication lists:
1. clec10a: listed by ConnectomeDB2025; inferred from the human pair; PMID 15946216
2. ldlr: listed by ConnectomeDB2025; inferred from the human pair; PMID 15840700
3. lrp1: listed by ConnectomeDB2025; inferred from the human pair; PMID 12522143

Ligand: f8